Organism: Oropetium thomaeum
Source: MapMan bin assignment (PLAZA 5.0)

COMPASS trimethylation complex (4):
Ot_Chr2_g10978, Ot_Chr4_g00456, Ot_Chr4_gn35458, Ot_Chr7_gn38032

Class-I methyltransferase activities (25):
Ot_Chr3_g07182, Ot_Chr4_g07590, Ot_Chr1_g19342, Ot_Chr3_g13164, Ot_Chr2_gn32387, Ot_Chr4_gn35038, Ot_Chr10_g24129, Ot_Chr3_g07311, Ot_Chr3_g23912, Ot_Chr3_g11876, Ot_Chr3_gn33811, Ot_Chr5_gn36136, Ot_Chr5_g04074, Ot_Chr2_gn33086, Ot_Chr10_g24043, Ot_Chr9_g23322, Ot_Chr2_g06170, Ot_Chr3_g22912, Ot_Chr9_gn39376, Ot_Chr6_gn36775, Ot_Chr6_g08906, Ot_Chr1_g09259, Ot_Chr1_g14366, Ot_Chr9_g13981, Ot_Chr4_gn35532

Class-II methyltransferase (6):
Ot_Chr1_g02731 Ot_Chr9_g02204 Ot_Chr4_g08066 Ot_Chr1_g11437 Ot_Chr9_g14003 Ot_Chr2_g06167

Class-III methyltransferase (8):
Ot_Chr1_g20952, Ot_Chr2_g26190, Ot_Chr3_g11747, Ot_Chr3_g17880, Ot_Chr4_g00202, Ot_Chr4_g01089, Ot_Chr6_g01773, Ot_Chr9_g23260

Class-IV methyltransferase (1):
Ot_Chr3_g10031

Class-V methyltransferase (3):
Ot_Chr1_g02790, Ot_Chr1_g19284, Ot_Chr3_g12660

AOD group demethylase activities (4):
Ot_Chr1_g04257 Ot_Chr6_g01367 Ot_Chr9_g23351 Ot_Chr3_gn34432

JmjC group demethylase activities (18):
Ot_Chr1_g04582, Ot_Chr1_g04733, Ot_Chr1_g19362, Ot_Chr1_g20161, Ot_Chr1_gn31424, Ot_Chr2_g05512, Ot_Chr2_g05999, Ot_Chr2_g16060, Ot_Chr2_gn32602, Ot_Chr3_g13141, Ot_Chr3_g25066, Ot_Chr4_g00099, Ot_Chr4_g01301, Ot_Chr4_g19734, Ot_Chr4_g24585, Ot_Chr5_gn36443, Ot_Chr7_g16492, Ot_Chr9_g20243

Reader activities (5):
Ot_Chr2_g05502, Ot_Chr2_gn32286, Ot_Chr5_g15437, Ot_Chr9_g25950, Ot_Chr9_gn39405

MapMan bin: Chromatin organisation > post-translational histone modification > histone lysine methylation
Identifier: 12.3.3
Parent bin: Chromatin organisation > post-translational histone modification
Child terms with annotated genes: Chromatin organisation > post-translational histone modification > histone lysine methylation > COMPASS histone trimethylation complex (4); Chromatin organisation > post-translational histone modification > histone lysine methylation > class-I histone methyltransferase activities (25); Chromatin organisation > post-translational histone modification > histone lysine methylation > class-II histone methyltransferase (ASH) (6); Chromatin organisation > post-translational histone modification > histone lysine methylation > class-III histone methyltransferase (Trithorax) (8); Chromatin organisation > post-translational histone modification > histone lysine methylation > class-IV histone methyltransferase (ATXR) (1); Chromatin organisation > post-translational histone modification > histone lysine methylation > class-V histone methyltransferase (Suvar) (3); Chromatin organisation > post-translational histone modification > histone lysine methylation > AOD group histone demethylase activities (4); Chromatin organisation > post-translational histone modification > histone lysine methylation > JmjC group histone demethylase activities (18); Chromatin organisation > post-translational histone modification > histone lysine methylation > histone methylation reader activities (5)
